# protein > assembly and cofactor ligation;misc > rhodanese;amino acid metabolism > degradation

Organism: Chlamydomonas reinhardtii
Source: MapMan bin assignment (MapMan 3, JGI v5.5)

protein > assembly and cofactor ligation;misc > rhodanese;amino acid metabolism > degradation > serine-glycine-cysteine group (1):
CHLRE_13g607050v5

Parent bin: protein > assembly and cofactor ligation;misc > rhodanese;amino acid metabolism
Child terms with annotated genes: protein > assembly and cofactor ligation;misc > rhodanese;amino acid metabolism > degradation > serine-glycine-cysteine group (1)
